Porphyrin metabolism - Aliarcobacter butzleri RM4018
KEGG pathway abu00860
Organism: Aliarcobacter butzleri RM4018 (Prokaryotes > Bacteria > Campylobacterota > Aliarcobacter)
The steps and any description are KEGG's general ones. This genome's genes are matched to them by orthology.
Class: Metabolism > Metabolism of cofactors and vitamins

[Heme biosynthesis, plants and bacteria, glutamate => heme (module M00121, complete in this genome)]
(1) L-Glutamate => L-Glutamyl-tRNA(Glu). tRNA(Glu) + L-Glutamate + ATP <=> L-Glutamyl-tRNA(Glu) + Diphosphate + AMP (R05578, EC 6.1.1.17). Catalysed by glutamyl-tRNA synthetase: gltX1 (Abu_0058), gltX2 (Abu_1214).
(2) L-Glutamyl-tRNA(Glu) => (S)-4-Amino-5-oxopentanoate. L-Glutamyl-tRNA(Glu) + NADPH + H+ <=> (S)-4-Amino-5-oxopentanoate + tRNA(Glu) + NADP+ (R04109, EC 1.2.1.70). Catalysed by glutamyl-tRNA reductase: hemA (Abu_0387).
(3) (S)-4-Amino-5-oxopentanoate => 5-Aminolevulinate. 5-Aminolevulinate <=> (S)-4-Amino-5-oxopentanoate (R02272, EC 5.4.3.8). Catalysed by glutamate-1-semialdehyde 2,1-aminomutase: hemL (Abu_1006).
(4) 5-Aminolevulinate => Porphobilinogen. 2 5-Aminolevulinate <=> Porphobilinogen + 2 H2O (R00036, EC 4.2.1.24). Catalysed by porphobilinogen synthase: hemB (Abu_1238).
(5) Porphobilinogen => Hydroxymethylbilane. 4 Porphobilinogen + H2O <=> Hydroxymethylbilane + 4 Ammonia (R00084, EC 2.5.1.61). Catalysed by hydroxymethylbilane synthase: hemC (Abu_0283).
(6) Hydroxymethylbilane => Uroporphyrinogen III. Hydroxymethylbilane <=> Uroporphyrinogen III + H2O (R03165, EC 4.2.1.75). Catalysed by uroporphyrinogen-III synthase: hemD (Abu_1177).
(7) Uroporphyrinogen III => Coproporphyrinogen III. Uroporphyrinogen III <=> Coproporphyrinogen III + 4 CO2 (R03197, EC 4.1.1.37). Catalysed by uroporphyrinogen decarboxylase: hemE (Abu_1786).
(8) Coproporphyrinogen III => Protoporphyrinogen IX. Coproporphyrinogen III + 2 S-Adenosyl-L-methionine <=> Protoporphyrinogen IX + 2 CO2 + 2 L-Methionine + 2 5'-Deoxyadenosine (R06895, EC 1.3.98.3). Catalysed by oxygen-independent coproporphyrinogen III oxidase: hemN2 (Abu_1245).
(9) Protoporphyrinogen IX => Protoporphyrin. Protoporphyrinogen IX + 3 Acceptor <=> Protoporphyrin + 3 Reduced acceptor (R12605, EC 1.3.99.-). Catalysed by protoporphyrinogen IX oxidase: Abu_0048.
(10) Protoporphyrin => Heme. Protoporphyrin + Fe2+ <=> Heme + 2 H+ (R00310, EC 4.98.1.1). Catalysed by protoporphyrin/coproporphyrin ferrochelatase: hemH (Abu_0550).

[Further reactions]
- Uroporphyrinogen III => Precorrin 2. 2 S-Adenosyl-L-methionine + Uroporphyrinogen III <=> 2 S-Adenosyl-L-homocysteine + Precorrin 2 (R03194, EC 2.1.1.107). Catalysed by uroporphyrin-III C-methyltransferase: cysG (Abu_0365).
- Adenosyl cobinamide => Adenosyl cobinamide phosphate. Adenosyl cobinamide + ATP <=> Adenosyl cobinamide phosphate + ADP (R05221, EC 2.7.1.156). Catalysed by adenosylcobinamide kinase / adenosylcobinamide-phosphate guanylyltransferase: cobP (Abu_2182).
- Adenosyl cobinamide => Adenosyl cobinamide phosphate. Adenosyl cobinamide + GTP <=> Adenosyl cobinamide phosphate + GDP (R06558, EC 2.7.1.156). Catalysed by adenosylcobinamide kinase / adenosylcobinamide-phosphate guanylyltransferase: cobP.
- Adenosyl cobinamide phosphate => Adenosine-GDP-cobinamide. Adenosyl cobinamide phosphate + GTP <=> Adenosine-GDP-cobinamide + Diphosphate (R05222, EC 2.7.7.62). Catalysed by adenosylcobinamide kinase / adenosylcobinamide-phosphate guanylyltransferase: cobP.
- Adenosine-GDP-cobinamide + alpha-Ribazole => Cobamide coenzyme. Cobamide coenzyme + GMP <=> Adenosine-GDP-cobinamide + alpha-Ribazole (R05223, EC 2.7.8.26). Catalysed by adenosylcobinamide-GDP ribazoletransferase: cobS (Abu_2181).
- Coproporphyrin III => Fe-coproporphyrin III. Fe-coproporphyrin III + 2 H+ <=> Coproporphyrin III + Fe2+ (R11329, EC 4.99.1.9). Catalysed by protoporphyrin/coproporphyrin ferrochelatase: hemH.
- Uroporphyrinogen I => Coproporphyrinogen I. Uroporphyrinogen I <=> Coproporphyrinogen I + 4 CO2 (R04972, EC 4.1.1.37). Catalysed by uroporphyrinogen decarboxylase: hemE.

[Modules complete in this genome]
- Heme biosynthesis, plants and bacteria, glutamate => heme (M00121)
